Phenylalanine, tyrosine and tryptophan biosynthesis - Acidithiobacillus thiooxidans
KEGG pathway atx00400
Organism: Acidithiobacillus thiooxidans (Prokaryotes > Bacteria > other Pseudomonadota > Acidithiobacillus)
The steps and any description are KEGG's general ones. This genome's genes are matched to them by orthology.
Class: Metabolism > Amino acid metabolism

[Shikimate pathway, phosphoenolpyruvate + erythrose-4P => chorismate (module M00022, complete in this genome)]
1. Phosphoenolpyruvate + D-Erythrose 4-phosphate => 2-Dehydro-3-deoxy-D-arabino-heptonate 7-phosphate. Phosphoenolpyruvate + D-Erythrose 4-phosphate + H2O <=> 2-Dehydro-3-deoxy-D-arabino-heptonate 7-phosphate + Orthophosphate (R01826, EC 2.5.1.54). Catalysed by 3-deoxy-7-phosphoheptulonate synthase: aroF (GCD22_02432), aroF (GCD22_03308).
2. 2-Dehydro-3-deoxy-D-arabino-heptonate 7-phosphate => 3-Dehydroquinate. 2-Dehydro-3-deoxy-D-arabino-heptonate 7-phosphate <=> 3-Dehydroquinate + Orthophosphate (R03083, EC 4.2.3.4). Catalysed by 3-dehydroquinate synthase: aroB (GCD22_02971).
3. 3-Dehydroquinate <=> 3-Dehydroshikimate. 3-Dehydroquinate <=> 3-Dehydroshikimate + H2O (R03084, EC 4.2.1.10). Catalysed by 3-dehydroquinate dehydratase II: aroQ (GCD22_00289).
4. 3-Dehydroshikimate <=> Shikimate. Shikimate + NADP+ <=> 3-Dehydroshikimate + NADPH + H+ (R02413, EC 1.1.1.25). Catalysed by shikimate dehydrogenase: aroE (GCD22_00254).
5. Shikimate => Shikimate 3-phosphate. ATP + Shikimate <=> ADP + Shikimate 3-phosphate (R02412, EC 2.7.1.71). Catalysed by shikimate kinase: aroK (GCD22_02970); shikimate kinase / 3-dehydroquinate synthase: aroB.
6. Shikimate 3-phosphate <=> 5-O-(1-Carboxyvinyl)-3-phosphoshikimate. Phosphoenolpyruvate + Shikimate 3-phosphate <=> Orthophosphate + 5-O-(1-Carboxyvinyl)-3-phosphoshikimate (R03460, EC 2.5.1.19). Catalysed by 3-phosphoshikimate 1-carboxyvinyltransferase: aroA (GCD22_02430).
7. 5-O-(1-Carboxyvinyl)-3-phosphoshikimate => Chorismate. 5-O-(1-Carboxyvinyl)-3-phosphoshikimate <=> Chorismate + Orthophosphate (R01714, EC 4.2.3.5). Catalysed by chorismate synthase: aroC (GCD22_01397).

[Tryptophan biosynthesis, chorismate => tryptophan (module M00023, complete in this genome)]
1. Chorismate => Anthranilate. Chorismate + Ammonia <=> Anthranilate + Pyruvate + H2O (R00985, EC 4.1.3.27). Catalysed by anthranilate synthase component I: trpE (GCD22_03677); anthranilate synthase component II: trpG (GCD22_03680). Alternatively: Chorismate + L-Glutamine <=> Anthranilate + Pyruvate + L-Glutamate (R00986, EC 4.1.3.27). Catalysed by anthranilate synthase component I: trpE; anthranilate synthase component II: trpG.
2. Anthranilate <=> N-(5-Phospho-D-ribosyl)anthranilate. N-(5-Phospho-D-ribosyl)anthranilate + Diphosphate <=> Anthranilate + 5-Phospho-alpha-D-ribose 1-diphosphate (R01073, EC 2.4.2.18). Catalysed by anthranilate phosphoribosyltransferase: trpD (GCD22_03681).
3. N-(5-Phospho-D-ribosyl)anthranilate <=> 1-(2-Carboxyphenylamino)-1-deoxy-D-ribulose 5-phosphate (R03509, EC 5.3.1.24). Catalysed by phosphoribosylanthranilate isomerase: trpF (GCD22_02878).
4. 1-(2-Carboxyphenylamino)-1-deoxy-D-ribulose 5-phosphate <=> Indoleglycerol phosphate. 1-(2-Carboxyphenylamino)-1-deoxy-D-ribulose 5-phosphate <=> Indoleglycerol phosphate + CO2 + H2O (R03508, EC 4.1.1.48). Catalysed by indole-3-glycerol phosphate synthase: trpC (GCD22_03682).
5. Indoleglycerol phosphate <=> L-Tryptophan. L-Serine + Indoleglycerol phosphate <=> L-Tryptophan + D-Glyceraldehyde 3-phosphate + H2O (R02722, EC 4.2.1.20). Catalysed by tryptophan synthase alpha chain: trpA (GCD22_02876); tryptophan synthase beta chain: trpB (GCD22_02877).

[Tyrosine biosynthesis, chorismate => HPP => tyrosine (module M00025, partly present)]
1. Chorismate <=> Prephenate (R01715, EC 5.4.99.5). Catalysed by chorismate mutase / prephenate dehydratase: pheA (GCD22_02434).
2. Prephenate <=> 3-(4-Hydroxyphenyl)pyruvate. Prephenate + NAD+ <=> 3-(4-Hydroxyphenyl)pyruvate + CO2 + NADH + H+ (R01728, EC 1.3.1.12). Catalysed by prephenate dehydrogenase: tyrA (GCD22_02431).
3. 3-(4-Hydroxyphenyl)pyruvate <=> L-Tyrosine. L-Tyrosine + 2-Oxoglutarate <=> 3-(4-Hydroxyphenyl)pyruvate + L-Glutamate (R00734, EC 2.6.1.1, 2.6.1.9). Catalysed by aspartate aminotransferase: aspC (GCD22_02632); histidinol-phosphate aminotransferase: hisC2 (GCD22_02433), hisC1 (GCD22_00189).

[Further reactions]
Prephenate => Phenylpyruvate. Prephenate <=> Phenylpyruvate + H2O + CO2 (R01373, EC 4.2.1.51). Catalysed by chorismate mutase / prephenate dehydratase: pheA.
Phenylpyruvate <=> L-Phenylalanine. L-Phenylalanine + 2-Oxoglutarate <=> Phenylpyruvate + L-Glutamate (R00694, EC 2.6.1.1, 2.6.1.9). Catalysed by aspartate aminotransferase: aspC; histidinol-phosphate aminotransferase: hisC2, hisC1.
L-Arogenate => L-Phenylalanine. L-Arogenate <=> L-Phenylalanine + H2O + CO2 (R00691, EC 4.2.1.51). Catalysed by chorismate mutase / prephenate dehydratase: pheA.
Chorismate => 3-Hydroxybenzoate. Chorismate <=> 3-Hydroxybenzoate + Pyruvate (R10597, EC 4.1.3.45). Catalysed by chorismate lyase / 3-hydroxybenzoate synthase: GCD22_00281.
Indoleglycerol phosphate <=> Indole. Indoleglycerol phosphate <=> Indole + D-Glyceraldehyde 3-phosphate (R02340, EC 4.2.1.20). Catalysed by tryptophan synthase alpha chain: trpA; tryptophan synthase beta chain: trpB.
Indole => L-Tryptophan. L-Serine + Indole <=> L-Tryptophan + H2O (R00674, EC 4.2.1.20). Catalysed by tryptophan synthase alpha chain: trpA; tryptophan synthase beta chain: trpB.

[Modules complete in this genome]
Shikimate pathway, phosphoenolpyruvate + erythrose-4P => chorismate (M00022)
Tryptophan biosynthesis, chorismate => tryptophan (M00023)
